Organism: Symbiodinium necroappetens. Proteins placed by automatic annotation (unreviewed entries).

Other members. Genes: Ubr2 (SNEC2469_LOCUS442, A0A812IT33), Dtx3l (SNEC2469_LOCUS1233, A0A812J4V0), UBA2 (SNEC2469_LOCUS2972, A0A812K9G7), bath-40 (SNEC2469_LOCUS3831, A0A812L235), dnaJ (SNEC2469_LOCUS7824, A0A812NZD2), Dtx3l (SNEC2469_LOCUS13331, A0A812SBT1), DTX3 (SNEC2469_LOCUS15889, A0A812TU60), Rnf5 (SNEC2469_LOCUS17303, A0A812UZU2), ubr3 (SNEC2469_LOCUS21484, A0A812XUU2), fpaA (SNEC2469_LOCUS25832, A0A812ZX96), sconC (SNEC2469_LOCUS26210, A0A813A0J1), PRPF19 (SNEC2469_LOCUS26779, A0A813A8W1), Dcaf13 (SNEC2469_LOCUS33069, A0A813C1L4), ATL72 (SNEC2469_LOCUS33703, A0A813C9X9), UFD2 (SNEC2469_LOCUS35649, A0A813CLM5)

Pathway: protein ubiquitination (protein modification) in Symbiodinium necroappetens.
